pentose phosphate pathway (non-oxidative branch)

Organism: Cucumis sativus
Source: CucumberCyc enzyme list, placed on PMN pathways by enzyme name (computationally predicted pathway/genome database)

Identifier: NONOXIPENT-PWY
Pathway class: Pentose Phosphate Pathways
Part of: pentose phosphate pathway
Linked pathways: D-ribulose 5-phosphate -> pentose phosphate pathway (oxidative branch) I
Evidence in the reference record: experimental

Summary (from the reference record of this pathway):
General Information: The pentose phosphate pathway is an alternative way of oxidizing glucose. This oxidation is coupled with NADPH synthesis. The pathway has two primary reaction sequences: the pentose phosphate pathway (oxidative branch) I and the pentose phosphate pathway (non-oxidative branch). In the former, β-D-glucose 6-phosphate is oxidized to D-ribulose 5-phosphate; this step is the source of reducing equivalents for biosynthesis reactions in the shape of NADPH. The subsequent non-oxidative portion (the branch represented here) represents a series of transaldolase and transketolase reactions, in which D-ribulose 5-phosphate is converted into β-D-fructofuranose 6-phosphate and D-glyceraldehyde 3-phosphate. As a result this pathway is a source of reducing power and is also important for the conversion of hexoses to pentoses. This pathway is usually understood to be cytosolic. However, it was shown in spinach that the complete set of pentose phosphate pathway enzymes could be found in the chloroplasts of leaf cells, whereas only enzymes covering the first two steps of the pathway could be found in the cytosol [PMID 12228497]. Additional information on the pathway and its enzymatic regulation can be found in.

Steps:
1. D-ribulose 5-phosphate <=> D-xylulose 5-phosphate (EC 5.1.3.1; RIBULP3EPIM-RXN)
   enzyme: ribulose-phosphate 3-epimerase, encoded by Cucsa.087660, Cucsa.112910
2. D-ribulose 5-phosphate <=> D-ribose 5-phosphate (EC 5.3.1.6; RIB5PISOM-RXN)
   enzyme: ribose-5-phosphate isomerase, encoded by Cucsa.133370, Cucsa.167550, Cucsa.280420, Cucsa.283060
3. D-ribose 5-phosphate + D-xylulose 5-phosphate <=> D-sedoheptulose 7-phosphate + D-glyceraldehyde 3-phosphate (EC 2.2.1.1; 1TRANSKETO-RXN)
   enzyme: transketolase, encoded by Cucsa.257550, Cucsa.362700
   follows step 1
4. D-sedoheptulose 7-phosphate + D-glyceraldehyde 3-phosphate <=> β-D-fructofuranose 6-phosphate + D-erythrose 4-phosphate (EC 2.2.1.2; TRANSALDOL-RXN)
   enzyme: transaldolase, encoded by Cucsa.302070, Cucsa.092120, Cucsa.095750
5. D-erythrose 4-phosphate + D-xylulose 5-phosphate <=> β-D-fructofuranose 6-phosphate + D-glyceraldehyde 3-phosphate (EC 2.2.1.1; 2TRANSKETO-RXN)
   enzyme: transketolase, encoded by Cucsa.257550, Cucsa.362700

Genes (11): Cucsa.087660, Cucsa.112910, Cucsa.133370, Cucsa.167550, Cucsa.280420, Cucsa.283060, Cucsa.257550, Cucsa.362700, Cucsa.302070, Cucsa.092120, Cucsa.095750
